A KEGG organism pathway
Organism: Ferriphaselus amnicola (Prokaryotes > Bacteria > Betaproteobacteria > Ferriphaselus)
Derived from the reference map by orthology, which does not show that the pathway is active here.
Only part of this genome's gene assignments is listed here.

[Reactions]
- 5-Hydroxy-L-tryptophan => Serotonin. 5-Hydroxy-L-tryptophan <=> Serotonin + CO2 (R02701, EC 4.1.1.28). Catalysed by aromatic-L-amino-acid/L-tryptophan decarboxylase: OYT1_ch1056.
- L-Tryptophan => Tryptamine. L-Tryptophan <=> Tryptamine + CO2 (R00685, EC 4.1.1.105, 4.1.1.28). Catalysed by aromatic-L-amino-acid/L-tryptophan decarboxylase: OYT1_ch1056.
- 2-Oxoadipate => Glutaryl-CoA. 2-Oxoadipate + CoA + NAD+ <=> Glutaryl-CoA + CO2 + NADH + H+ (R01933, EC 1.2.1.-). Catalysed by dihydrolipoyl dehydrogenase: OYT1_ch2426; 2-oxoglutarate dehydrogenase E2 component (dihydrolipoamide succinyltransferase): OYT1_ch0714.
- 5-Hydroxykynurenine => 5-Hydroxykynurenamine. 5-Hydroxykynurenamine + CO2 <=> 5-Hydroxykynurenine (R04909, EC 4.1.1.28). Catalysed by aromatic-L-amino-acid/L-tryptophan decarboxylase: OYT1_ch1056.

Name of this pathway: Tryptophan metabolism - Ferriphaselus amnicola
KEGG pathway fam00380
Class: Metabolism > Amino acid metabolism
